MapMan bin: Cellular respiration > pyruvate oxidation > mitochondrial pyruvate dehydrogenase complex
Species: Lolium perenne
Database: MapMan bin assignment (PLAZA 5.0)
Identifier: 2.2.1
Parent bin: Cellular respiration > pyruvate oxidation
Child terms with annotated genes: Cellular respiration > pyruvate oxidation > mitochondrial pyruvate dehydrogenase complex > component E1 heterodimer (3); Cellular respiration > pyruvate oxidation > mitochondrial pyruvate dehydrogenase complex > component E2 (3); Cellular respiration > pyruvate oxidation > mitochondrial pyruvate dehydrogenase complex > dihydrolipoamide dehydrogenase component E3 (2); Cellular respiration > pyruvate oxidation > mitochondrial pyruvate dehydrogenase complex > regulation (2)

Cellular respiration > pyruvate oxidation > mitochondrial pyruvate dehydrogenase complex > component E1 heterodimer (3):
- V3.Lp_chr6_0G15640
- V3.Lp_chr7_0.1G1158
- V3.Lp_chr7_0.1G2544

Cellular respiration > pyruvate oxidation > mitochondrial pyruvate dehydrogenase complex > component E2 (3):
V3.Lp_chr7_0.1G6582, V3.Lp_chr6_0G654, V3.Lp_chr7_0.1G96

Cellular respiration > pyruvate oxidation > mitochondrial pyruvate dehydrogenase complex > dihydrolipoamide dehydrogenase component E3 (2):
- V3.Lp_chr3_0G11566
- V3.Lp_chr1_0G4382

Cellular respiration > pyruvate oxidation > mitochondrial pyruvate dehydrogenase complex > regulation (2):
V3.Lp_chr2_0G4004, V3.Lp_chr4_0G18636
